Organism: Nocardia ninae NBRC 108245. Proteins placed by automatic annotation (unreviewed entries).

Other members. Genes: NN4_59110 (A0A511ML89)

Pathway: L-phenylalanine degradation (amino-acid degradation) in Nocardia ninae NBRC 108245.
